CTP biosynthesis via salvage pathway in Flavobacterium akiainvivens

Class: Pyrimidine metabolism. Proteins placed by automatic annotation (unreviewed entries).

Sub-pathway: CTP from cytidine
Step 1 of 3: uridine/cytidine kinase (EC 2.7.1.48). Genes: AM493_00240 (A0A0M8M6Z1)
  uridine + ATP = UMP + ADP + H(+) [RHEA:16825]
  cytidine + ATP = CMP + ADP + H(+) [RHEA:24674]
